Organism: Arcobacter caeni. Proteins placed by automatic annotation (unreviewed entries).

Sub-pathway: L-serine from 3-phospho-D-glycerate
Step 1 of 3: phosphoglycerate dehydrogenase (EC 1.1.1.95); 2-oxoglutarate reductase (EC 1.1.1.399). Genes: B0174_05675 (A0A363D0Y1)
  (2R)-3-phosphoglycerate + NAD(+) = 3-phosphooxypyruvate + NADH + H(+) [RHEA:12641]
  (R)-2-hydroxyglutarate + NAD(+) = 2-oxoglutarate + NADH + H(+) [RHEA:49612]
Step 3 of 3: phosphoserine phosphatase (EC 3.1.3.3). Genes: B0174_06875 (A0A363CZ39)
  O-phospho-L-serine + H2O = L-serine + phosphate [RHEA:21208]
  O-phospho-D-serine + H2O = D-serine + phosphate [RHEA:24873]

Pathway: L-serine biosynthesis (amino-acid biosynthesis) in Arcobacter caeni.
